Proteasomal Pup-dependent pathway in Corynebacterium humireducens NBRC 106098 = DSM 45392

Class: Protein degradation. Proteins placed by automatic annotation (unreviewed entries).

Other members. Genes: pafA (B842_06855, A0A0B5D2T0), B842_06850 (A0A0B5DBT1)
